A KEGG organism pathway
Organism: Candidatus Tokpelaia hoelldoblerii (Prokaryotes > Bacteria > Alphaproteobacteria > Tokpelaia)
Derived from the reference map by orthology, which does not show that the pathway is active here.

## Reactions
- 5-Oxopentanoate <=> Glutarate. 5-Oxopentanoate + NAD+ + H2O <=> Glutarate + NADH + H+ (R02401, EC 1.2.1.20). Catalysed by succinate-semialdehyde dehydrogenase / glutarate-semialdehyde dehydrogenase: BHV28_10960.
- [Dihydrolipoyllysine-residue succinyltransferase] S-glutaryldihydrolipoyllysine => Glutaryl-CoA. Glutaryl-CoA + Enzyme N6-(dihydrolipoyl)lysine <=> CoA + [Dihydrolipoyllysine-residue succinyltransferase] S-glutaryldihydrolipoyllysine (R02571, EC 2.3.1.61). Catalysed by 2-oxoglutarate dehydrogenase E2 component (dihydrolipoamide succinyltransferase): BHV28_17180.
- Enzyme N6-(dihydrolipoyl)lysine => Enzyme N6-(lipoyl)lysine. Enzyme N6-(dihydrolipoyl)lysine + NAD+ <=> Enzyme N6-(lipoyl)lysine + NADH + H+ (R07618, EC 1.8.1.4). Catalysed by dihydrolipoyl dehydrogenase: BHV28_17160, BHV28_08290.
- D-Lysine <=> 6-Amino-2-oxohexanoate. D-Lysine + 2-Oxo acid <=> 6-Amino-2-oxohexanoate + D-Amino acid (R02851, EC 2.6.1.21). Catalysed by D-alanine transaminase: BHV28_17150.
- 4-Trimethylammoniobutanal => 4-Trimethylammoniobutanoate. 4-Trimethylammoniobutanal + NAD+ + H2O <=> 4-Trimethylammoniobutanoate + NADH + H+ (R03283, EC 1.2.1.3). Catalysed by aldehyde dehydrogenase (NAD+): BHV28_04780.

This pathway is Lysine degradation - Candidatus Tokpelaia hoelldoblerii.
KEGG pathway thd00310
Class: Metabolism > Amino acid metabolism
